Organism: Mucilaginibacter gilvus. Proteins placed by automatic annotation (unreviewed entries).

Member: starch synthase (EC 2.4.1.21). Genes: glgA (EPL05_05655, A0A444MTA2)
  [(1->4)-alpha-D-glucosyl](n) + ADP-alpha-D-glucose = [(1->4)-alpha-D-glucosyl](n+1) + ADP + H(+) [RHEA:18189]
Other members. Genes: glgB (EPL05_12940, A0A444MMN2)

Pathway: glycogen biosynthesis (glycan biosynthesis) in Mucilaginibacter gilvus.
